Organism: Homo sapiens

Components:
1. NCR3 (Natural cytotoxicity triggering receptor 3, UniProt O14931)
2. PI15 (Peptidase inhibitor 15, UniProt O43692)
3. LY86 (Lymphocyte antigen 86, UniProt O95711)
4. GLA (Alpha-galactosidase A, UniProt P06280)
5. CFC1 (Cryptic protein, UniProt P0CG37)
6. VCAN (Versican core protein, UniProt P13611)
7. PRG2 (Bone marrow proteoglycan, UniProt P13727)
8. LIPA (Lysosomal acid lipase/cholesteryl ester hydrolase, UniProt P38571)
9. MMP15 (Matrix metalloproteinase-15, UniProt P51511)
10. SLURP1 (Secreted Ly-6/uPAR-related protein 1, UniProt P55000)
11. MFAP4 (Microfibril-associated glycoprotein 4, UniProt P55083)
12. PRSS12 (Neurotrypsin, UniProt P56730)
13. IL5RA (Interleukin-5 receptor subunit alpha, UniProt Q01344)
14. MELK (Maternal embryonic leucine zipper kinase, UniProt Q14680)
15. B4GALNT3 (Beta-1,4-N-acetylgalactosaminyltransferase 3, UniProt Q6L9W6)
16. VWA1 (von Willebrand factor A domain-containing protein 1, UniProt Q6PCB0)
17. PLA2G15 (Lysosomal phospholipase A and acyltransferase, UniProt Q8NCC3)
18. BCAN (Brevican core protein, UniProt Q96GW7)
19. SEMA3C (Semaphorin-3C, UniProt Q99985)
20. SIRPD (Signal-regulatory protein delta, UniProt Q9H106)
21. MINPP1 (Multiple inositol polyphosphate phosphatase 1, UniProt Q9UNW1)
22. LAMC3 (Laminin subunit gamma-3, UniProt Q9Y6N6)

hu.MAP: huMAP3_15307.1
Evidence: machine learning method evidence used in automatic assertion (ECO:0008004)

Complex: Predicted complex B4GALNT3-BCAN-CFC1-GLA and others
Complex Portal accession: CPX-11690